Purine salvage in Telmatocola sphagniphila SP2T

Genome GCF_018398935.1 (Planctomycetota); 3 of 5 orthologous groups present.

- XapA, Purine nucleoside phosphorylase (COG0005; EC 2.4.2.1): KIH39_RS00305 (WP_213497289.1, 258 aa), KIH39_RS04425 (WP_213498059.1, 272 aa)
- Apt, Adenine/guanine phosphoribosyltransferases (COG0503; EC 2.4.2.7): KIH39_RS25755 (WP_213496925.1, 170 aa)
- HptA, Hypoxanthine-guanine phosphoribosyltransferase (COG0634; EC 2.4.2.8): KIH39_RS16670 (WP_246539320.1, 178 aa)
Not found in this genome: DeoD (COG0813), Hpt1 (COG2236)
